L-histidine degradation into L-glutamate in Rotaria magnacalcarata

Class: Amino-acid degradation. Proteins placed by automatic annotation (unreviewed entries).

Sub-pathway: N-formimidoyl-L-glutamate from L-histidine
Step 1 of 3: histidine ammonia-lyase (EC 4.3.1.3). Genes: OVN521_LOCUS8203 (A0A819FX89), OVN521_LOCUS7809 (A0A819H5I3)
  L-histidine = trans-urocanate + NH4(+) [RHEA:21232]
Step 2 of 3: urocanate hydratase (EC 4.2.1.49). Genes: OVN521_LOCUS10408 (A0A819IKS3)
  4-imidazolone-5-propanoate = trans-urocanate + H2O [RHEA:13101]
Step 3 of 3: imidazolonepropionase (EC 3.5.2.7). Genes: OVN521_LOCUS1506 (A0A819KCS2)
  4-imidazolone-5-propanoate + H2O = N-formimidoyl-L-glutamate [RHEA:23660]

Not placed at a step:
Other members. Genes: OVN521_LOCUS11085 (A0A816ZAT0), OVN521_LOCUS28575 (A0A819WXA4)
